Sulfur relay system - Streptomyces nodosus
KEGG pathway snq04122
Organism: Streptomyces nodosus (Prokaryotes > Bacteria > Actinomycetota > Streptomyces)
The steps and any description are KEGG's general ones. This genome's genes are matched to them by orthology.
Only part of this genome's gene assignments is listed here.
Class: Genetic Information Processing > Folding, sorting and degradation

[Interactions and regulation (reference wiring, genes placed by orthology)]
CP978_10400 [iscS]/CP978_23550 [iscS] activates CP978_16220 [TST]/CP978_25280 [TST].
CP978_10400 [iscS]/CP978_23550 [iscS] activates moeZ.
CP978_10400 [iscS]/CP978_23550 [iscS] activates thiI.

[Genes]
mnmA (CP978_23560): tRNA-uridine 2-sulfurtransferase [K00566; EC 2.8.1.13]
CP978_16220: thiosulfate/3-mercaptopyruvate sulfurtransferase [K01011; EC 2.8.1.1, 2.8.1.2]
CP978_25280: thiosulfate/3-mercaptopyruvate sulfurtransferase [K01011; EC 2.8.1.1, 2.8.1.2]
thiI (CP978_31710): tRNA 4-thiouridine(8) synthase ThiI [K03151; EC 2.8.1.4]
thiS (CP978_10185): sulfur carrier protein [K03154]
CP978_22355: molybdenum cofactor biosynthesis protein MoaE [K03635; EC 2.8.1.12]
moaC (CP978_14835): cyclic pyranopterin monophosphate synthase MoaC [K03637; EC 4.6.1.17]
moaA (CP978_08680): GTP 3',8-cyclase MoaA [K03639; EC 4.1.99.22]
CP978_10400: aminotransferase class V-fold PLP-dependent enzyme [K04487; EC 2.8.1.7]
CP978_23550: cysteine desulfurase [K04487; EC 2.8.1.7]
moeZ (CP978_22230): sulfur-carrier protein adenylyltransferase/sulfurtransferase [K21147; EC 2.7.7.80, 2.7.7.-, 2.8.1.11, 2.8.1.-]
